Regulon: 114141 targets
Species: Selaginella moellendorffii
Database: PlantRegMap
Method: promoter scan with the factor's binding motif, no further support

Genes with the motif in their promoter (514):
100351, 102790, 102852, 103203, 104710, 105078, 105971, 109225, 109282, 109721, 109814, 110120, 110336, 110632, 113418, 113854, 114112, 114255, 115253, 115476, 115572, 115750, 117112, 117223, 117256,
117309, 117954, 119268, 120349, 12397, 124989, 126257, 126260, 126324, 126411, 126754, 127096, 128107, 130493, 130585, 131102, 135764, 136629, 137481, 137492, 140234, 142541, 142582, 142586, 144881,
144884, 145597, 146424, 147096, 14730, 149357, 153563, 15491, 159420, 160411, 161673, 163526, 163943, 164163, 164556, 165134, 16568, 167445, 167519, 168478, 169795, 170047, 170162, 170490, 170696,
171031, 172602, 172788, 173304, 173564, 174833, 175502, 177104, 177122, 177267, 177604, 178082, 18098, 183192, 183423, 18420, 185898, 187336, 22308, 227288, 227409, 229072, 229315, 230598, 230611,
231316, 233294, 234271, 236581, 25217, 266585, 266613, 266723, 266767, 266783, 266832, 26721, 267212, 267361, 267604, 267677, 269321, 270723, 270825, 270936, 270966, 271276, 271323, 271613, 271847,
27623, 27866, 28132, 34445, 34571, 34724, 35355, 35479, 35907, 36641, 37056, 37529, 39587, 402292, 402460, 402481, 402493, 403252, 403253, 403502, 403558, 403650, 403682, 403683, 403831,
403954, 403955, 404058, 404059, 404126, 404221, 404276, 404277, 404282, 404357, 404496, 404551, 404801, 404881, 404887, 405072, 405073, 405265, 405286, 405438, 405570, 405588, 405718, 405720, 405756,
405886, 405919, 405921, 405987, 406067, 406091, 406290, 406572, 406684, 406783, 406940, 406972, 406979, 406982, 407233, 407234, 407373, 407454, 407543, 407772, 407922, 408662, 408663, 408848, 409077,
409316, 409366, 409480, 409515, 409516, 409621, 409636, 409744, 410212, 410384, 410587, 410588, 410662, 410663, 410670, 410895, 411155, 411167, 411173, 411196, 411201, 411372, 411497, 411498, 412157,
412407, 412732, 412739, 412785, 412905, 412962, 413371, 413384, 413389, 413790, 414001, 414251, 414386, 414387, 414516, 414521, 414586, 415483, 415789, 416243, 416246, 416387, 416710, 416787, 416985,
417089, 417090, 417155, 417629, 418039, 418098, 418648, 418650, 418792, 418865, 418866, 418879, 418969, 419098, 419363, 419486, 419541, 419683, 420143, 420348, 420459, 420597, 420681, 421019, 421211,
421330, 421331, 421405, 421561, 421568, 421974, 422193, 422194, 422297, 422856, 422890, 423152, 423282, 423524, 423868, 424188, 424565, 424638, 424772, 424806, 425067, 425737, 425793, 425963, 426482,
426541, 427040, 427108, 427145, 427422, 427441, 427552, 428221, 428361, 428364, 428369, 428578, 428582, 428858, 428911, 429422, 429592, 430310, 430436, 430605, 430906, 431041, 431418, 431835, 431942,
431954, 437212, 437298, 437417, 437676, 437726, 437729, 437958, 438138, 438184, 438193, 438273, 438284, 438595, 438632, 438672, 438734, 438826, 439153, 439279, 439314, 439467, 439993, 440067, 440316,
440326, 440439, 440495, 440668, 440893, 441116, 441144, 441210, 441564, 441673, 441729, 441741, 441776, 441807, 441817, 441971, 442047, 442163, 442455, 443125, 443235, 443266, 443508, 443606, 443711,
444049, 444324, 444529, 444701, 444748, 444921, 445158, 445517, 445624, 445692, 445877, 446235, 446402, 446491, 447040, 447362, 448001, 448428, 448444, 449239, 46326, 4751, 4832, 48330, 4884,
4907, 4909, 53339, 53859, 54466, 55113, 57340, 57965, 59074, 59528, 59864, 599, 60568, 61072, 62636, 63143, 6403, 64232, 64568, 64580, 64588, 65366, 65529, 67344, 68404,
68894, 69044, 70744, 70937, 71918, 72303, 72382, 72936, 73155, 73444, 73652, 74563, 74817, 74856, 75107, 75361, 75640, 7585, 76171, 76871, 77240, 77263, 77299, 78052, 78179,
78556, 78585, 78992, 79072, 80078, 80605, 80721, 80724, 80785, 80903, 81112, 81257, 81672, 82227, 82738, 83069, 83292, 84151, 84280, 84789, 85303, 85336, 85502, 85745, 86145,
88024, 88146, 88443, 88824, 89443, 89469, 89705, 90013, 90109, 90262, 90502, 90666, 91055, 91859, 92242, 92276, 92905, 92949, 93144, 93468, 93693, 93750, 93906, 9595, 9596,
96287, 96333, 96503, 97708, 97781, 98236, 98457, 98520, 98590, 98780, 98882, 99090, 99227, 99869
